Coenzyme metabolism > prenylquinone biosynthesis > ubiquinone biosynthesis
Triticum turgidum, MapMan bin assignment (PLAZA 5.0)

Identifier: 7.8.3
Parent bin: Coenzyme metabolism > prenylquinone biosynthesis
Child terms with annotated genes: Coenzyme metabolism > prenylquinone biosynthesis > ubiquinone biosynthesis > 4-hydroxybenzoate:polyprenyl diphosphate transferase (COQ2) (2); Coenzyme metabolism > prenylquinone biosynthesis > ubiquinone biosynthesis > hexaprenyldihydroxybenzoate O-methyltransferase (COQ3) (1); Coenzyme metabolism > prenylquinone biosynthesis > ubiquinone biosynthesis > C-methyltransferase (COQ5) (1); Coenzyme metabolism > prenylquinone biosynthesis > ubiquinone biosynthesis > hydroxylase (COQ6) (1)

Coenzyme metabolism > prenylquinone biosynthesis > ubiquinone biosynthesis > 4-hydroxybenzoate:polyprenyl diphosphate transferase (COQ2) (2):
TRITD6Av1G224910, TRITD6Bv1G225090

Coenzyme metabolism > prenylquinone biosynthesis > ubiquinone biosynthesis > hexaprenyldihydroxybenzoate O-methyltransferase (COQ3) (1):
COQ3

Coenzyme metabolism > prenylquinone biosynthesis > ubiquinone biosynthesis > C-methyltransferase (COQ5) (1):
COQ5

Coenzyme metabolism > prenylquinone biosynthesis > ubiquinone biosynthesis > hydroxylase (COQ6) (1):
COQ6
